L-isoleucine biosynthesis in Phaeobacter porticola

Class: Amino-acid biosynthesis. Proteins placed by automatic annotation (unreviewed entries).

Sub-pathway: 2-oxobutanoate from L-threonine
Step 1 of 1: threonine ammonia-lyase (EC 4.3.1.19). Genes: ilvA (PhaeoP97_03457, A0A1L3I9F7)
  L-threonine = 2-oxobutanoate + NH4(+) [RHEA:22108]

Sub-pathway: 2-oxobutanoate from pyruvate
Step 1 of 3: (R)-citramalate synthase (EC 2.3.3.21). Genes: PhaeoP97_01654 (A0A1L3I4M8)
  pyruvate + acetyl-CoA + H2O = (3R)-citramalate + CoA + H(+) [RHEA:19045]

Sub-pathway: L-isoleucine from 2-oxobutanoate
Step 1 of 4: acetolactate synthase (EC 2.2.1.6). Genes: ilvH (PhaeoP97_02023, A0A1L3I5N7), ilvI2 (PhaeoP97_02022, A0A1L3I5Q3)
  2 pyruvate + H(+) = (2S)-2-acetolactate + CO2 [RHEA:25249]
Step 2 of 4: ketol-acid reductoisomerase (NADP(+)) (EC 1.1.1.86); ketol-acid reductoisomerase [NAD(P)(+)] (EC 1.1.1.383). Genes: ilvC (PhaeoP97_02695, A0A1L3I7U9)
  (2R)-2,3-dihydroxy-3-methylbutanoate + NADP(+) = (2S)-2-acetolactate + NADPH + H(+) [RHEA:22068]
  (2R,3R)-2,3-dihydroxy-3-methylpentanoate + NADP(+) = (S)-2-ethyl-2-hydroxy-3-oxobutanoate + NADPH + H(+) [RHEA:13493]
Step 3 of 4: dihydroxy-acid dehydratase (EC 4.2.1.9). Genes: livD (PhaeoP97_00557, A0A1L3I1K9)
  (2R)-2,3-dihydroxy-3-methylbutanoate = 3-methyl-2-oxobutanoate + H2O [RHEA:24809]
  (2R,3R)-2,3-dihydroxy-3-methylpentanoate = (S)-3-methyl-2-oxopentanoate + H2O [RHEA:27694]
Step 4 of 4: branched-chain-amino-acid transaminase (EC 2.6.1.42). Genes: ilvE (PhaeoP97_03312, A0A1L3I973)
  L-valine + 2-oxoglutarate = 3-methyl-2-oxobutanoate + L-glutamate [RHEA:24813]
  L-leucine + 2-oxoglutarate = 4-methyl-2-oxopentanoate + L-glutamate [RHEA:18321]
  L-isoleucine + 2-oxoglutarate = (S)-3-methyl-2-oxopentanoate + L-glutamate [RHEA:24801]
